MapMan bin: Chromatin organisation > histone chaperone activities > CAF1 histone chaperone complex
Species: Oryza sativa Kitaake
Database: MapMan bin assignment (PLAZA 5.0)
Identifier: 12.2.1
Parent bin: Chromatin organisation > histone chaperone activities
Child terms with annotated genes: Chromatin organisation > histone chaperone activities > CAF1 histone chaperone complex > component CAF1a/FAS1 (2); Chromatin organisation > histone chaperone activities > CAF1 histone chaperone complex > component CAF1b/FAS2 (1); Chromatin organisation > histone chaperone activities > CAF1 histone chaperone complex > component CAF1c/MSI (3)

Chromatin organisation > histone chaperone activities > CAF1 histone chaperone complex > component CAF1a/FAS1 (2):
- OsKitaake01g433000
- OsKitaake07g099200

Chromatin organisation > histone chaperone activities > CAF1 histone chaperone complex > component CAF1b/FAS2 (1):
OsKitaake08g006200

Chromatin organisation > histone chaperone activities > CAF1 histone chaperone complex > component CAF1c/MSI (3):
OsKitaake01g298500, OsKitaake03g267500, OsKitaake09g181500
